Organism: Mus musculus (translated from human by orthology)

Regulation collected from pathway and interaction resources:
- Signalling regulators without a cited paper, each activates [this gene product]: Rps6ka2, Tgfbr2 [Wang]
- Ar (Androgen receptor) regulates transcription of [this gene product] [HTRIdb; PMID 20610535]
- Binding partners, no direction known: Bcl10 [HPRD, InnateDB; PMID 14695475]; Igsf21 [HPRD, SPIKE; PMID 16169070, 17145710]; Lrif1 [HPRD, SPIKE; PMID 16169070]; Mob4 [HPRD, SPIKE; PMID 16169070]; Suv39h2 [HPRD, SPIKE; PMID 16169070]; Ubc [BioGRID, HINT, Lit-BM-17; PMID 16518696, 11504715, 12569095, 12834344, 17218787, 27182664, 29667579]; Ube2n [BioGRID, HINT, HPRD, InnateDB, IntAct, Lit-BM-17, SPIKE; PMID 11473255, 21114314, 11460167, 11473244, 11504715, 12569095, 12834344, 12847084, 14517261, 15147900, 15749714, 16112642, 16129784, 16215985, 17964296, 18316726, 18678647, 22589545, 22679021, 25423605, 25909880, 26148049, 31638574, 32659264, 33619271, 33961781, 36142504, 16122702, 24145445, 26101372, 19549727, 27173435, 17145710]

Target: Ube2v2
Identifier: Q9D2M8
Protein name: Ubiquitin-conjugating enzyme E2 variant 2